N(7)-methylguanine-tRNA biosynthesis in Trypanosoma cruzi marinkellei

Class: tRNA modification. Proteins placed by automatic annotation (unreviewed entries).

Member: tRNA (guanine(46)-N(7))-methyltransferase (EC 2.1.1.33). Genes: MOQ_004270 (K2NSC5)
  guanosine(46) in tRNA + S-adenosyl-L-methionine = N(7)-methylguanosine(46) in tRNA + S-adenosyl-L-homocysteine [RHEA:42708]
